Lipoprotein biosynthesis (signal peptide cleavage) in Micropruina glycogenica

Class: Protein modification. Proteins placed by automatic annotation (unreviewed entries).

Other members. Genes: lspA (MPLG2_2090, A0A2N9JG84)
